Glycolysis in Microbacterium pseudoresistens

Class: Carbohydrate degradation. Proteins placed by automatic annotation (unreviewed entries).

Sub-pathway: D-glyceraldehyde 3-phosphate and glycerone phosphate from D-glucose
Step 2 of 4: glucose-6-phosphate isomerase (EC 5.3.1.9). Genes: pgi (BKA02_002413, A0A7Y9JP90)
  alpha-D-glucose 6-phosphate = beta-D-fructose 6-phosphate [RHEA:11816]
Step 3 of 4: 6-phosphofructokinase (EC 2.7.1.11). Genes: pfkA (BKA02_002161, A0A7Y9EWI1)
  beta-D-fructose 6-phosphate + ATP = beta-D-fructose 1,6-bisphosphate + ADP + H(+) [RHEA:16109]
Step 4 of 4: fructose-bisphosphate aldolase (EC 4.1.2.13). Genes: BKA02_000128 (A0A7Y9ESF1)
  beta-D-fructose 1,6-bisphosphate = D-glyceraldehyde 3-phosphate + dihydroxyacetone phosphate [RHEA:14729]

Sub-pathway: D-glyceraldehyde 3-phosphate from glycerone phosphate
Step 1 of 1: triose-phosphate isomerase (EC 5.3.1.1). Genes: tpiA (BKA02_002678, A0A7Y9EXB0)
  D-glyceraldehyde 3-phosphate = dihydroxyacetone phosphate [RHEA:18585]

Sub-pathway: pyruvate from D-glyceraldehyde 3-phosphate
Step 2 of 5: phosphoglycerate kinase (EC 2.7.2.3). Genes: pgk (BKA02_002679, A0A7Y9EXE0)
  (2R)-3-phosphoglycerate + ATP = (2R)-3-phospho-glyceroyl phosphate + ADP [RHEA:14801]
Step 3 of 5: phosphoglycerate mutase (2,3-diphosphoglycerate-dependent) (EC 5.4.2.11); phosphoglycerate mutase (2,3-diphosphoglycerate-independent) (EC 5.4.2.12). Genes: gpmA (BKA02_001842, A0A7Y9JMH8)
  (2R)-2-phosphoglycerate = (2R)-3-phosphoglycerate [RHEA:15901]
Step 4 of 5: phosphopyruvate hydratase (EC 4.2.1.11). Genes: eno (BKA02_000162, A0A7Y9JKY8)
  (2R)-2-phosphoglycerate = phosphoenolpyruvate + H2O [RHEA:10164]
Step 5 of 5: pyruvate kinase (EC 2.7.1.40). Genes: BKA02_002501 (A0A7Y9JNT1)
  pyruvate + ATP = phosphoenolpyruvate + ADP + H(+) [RHEA:18157]
